Lysine biosynthesis in Amphibacillus xylanus NBRC 15112

Genome GCF_000307165.1 (Bacilli); 7 of 12 orthologous groups present.

- MetL1, Aspartate kinase (COG0527; EC 2.7.2.4): AXY_RS06120 (WP_015009922.1, 450 aa), AXY_RS07395 (WP_015010178.1, 404 aa)
- Asd, Aspartate-semialdehyde dehydrogenase (COG0136; EC 1.2.1.11): AXY_RS07400 (WP_015010179.1, 347 aa)
- DapA, 4-hydroxy-tetrahydrodipicolinate synthase (COG0329; EC 4.3.3.7): AXY_RS07390 (WP_015010177.1, 290 aa)
- DapB, 4-hydroxy-tetrahydrodipicolinate reductase (COG0289; EC 1.17.1.8): AXY_RS06470 (WP_015009992.1, 267 aa)
- AbgB, N-acetyldiaminopimelate deacetylase (COG1473; EC 3.5.1.47): AXY_RS01355 (WP_015008985.1, 394 aa), AXY_RS11560 (WP_015011006.1, 402 aa)
- LysA, Diaminopimelate decarboxylase (COG0019; EC 4.1.1.20): AXY_RS06230 (WP_015009944.1, 432 aa)
- LysX, LysW-2-aminoadipate ligase (COG0189; EC 6.3.2.43): AXY_RS09845 (WP_015010664.1, 299 aa), AXY_RS10045 (WP_015010704.1, 381 aa)
Not found in this genome: DapD (COG2171), DapF (COG0253), ARO8 (COG1167), Lys2b (COG3320), Saccharopine reductase (COG1748)
